MapMan bin: Protein homeostasis > protein quality control > mitochondrial Hsp70 chaperone system
Species: Selaginella moellendorffii
Database: MapMan bin assignment (PLAZA 5.0)
Identifier: 19.1.3
Parent bin: Protein homeostasis > protein quality control
Child terms with annotated genes: Protein homeostasis > protein quality control > mitochondrial Hsp70 chaperone system > chaperone (mtHsc70) (1); Protein homeostasis > protein quality control > mitochondrial Hsp70 chaperone system > co-chaperone (Hsp40) (2); Protein homeostasis > protein quality control > mitochondrial Hsp70 chaperone system > nucleotide exchange factor (MGE) (1)

Protein homeostasis > protein quality control > mitochondrial Hsp70 chaperone system > chaperone (mtHsc70) (1):
SMO347G0010

Protein homeostasis > protein quality control > mitochondrial Hsp70 chaperone system > co-chaperone (Hsp40) (2):
SMO228G0164, SMO145G0132

Protein homeostasis > protein quality control > mitochondrial Hsp70 chaperone system > nucleotide exchange factor (MGE) (1):
- SMO367G0619
